Cobalamin transport and metabolism - Solea solea (common sole)
KEGG pathway ssoe04980
Organism: Solea solea (common sole) (Eukaryotes > Animals > Fishes > other Teleostei)
Projected from a reference pathway through KEGG orthologs, so not all of it need apply to this organism.
Class: Organismal Systems > Digestive system

Interactions and regulation (reference wiring, genes placed by orthology)
- znf143b binds hcfc1a/hcfc1b.
- znf143b is linked to thap11 (relation type not given).
- hcfc1a/hcfc1b induces expression of mmachc.
- mmab activates Cob(II)alamin by binding.
- Cobamide coenzyme activates mmut.
- Cobamide coenzyme binds mmaa.
- mmaa binds mmut.
- tcn2 binds Cyanocobalamin/Methylcobalamin/Cobamide coenzyme.
- tcn2 dissociates from Cyanocobalamin/Methylcobalamin/Cobamide coenzyme.
- Hydroxocobalamin/Cyanocobalamin/Methylcobalamin activates mmachc by binding.
- Cob(II)alamin binds mmadhca/mmadhcb.
- Cob(II)alamin activates mmadhca/mmadhcb by binding.
- mmadhca/mmadhcb changes state to Cob(II)alamin.
- [Methionine synthase]-cob(II)alamin activates mtrr by binding.

Genes
- mtr (131448471): (RefSeq) methionine synthase [K00548; EC 2.1.1.13]
- mtrr (131458940): (RefSeq) methionine synthase reductase isoform X1 [K00597; EC 1.16.1.8]
- mmab (131463541): (RefSeq) corrinoid adenosyltransferase [K00798; EC 2.5.1.17]
- mmut (131443650): (RefSeq) methylmalonyl-CoA mutase, mitochondrial [K01847; EC 5.4.99.2]
- abcd4 (131443585): (RefSeq) ATP-binding cassette sub-family D member 4 [K05678; EC 7.6.2.8]
- mmaa (131467004): GTPase [K07588; EC 3.6.5.-]
- prdx1 (131458540): (RefSeq) peroxiredoxin-1 [K13279; EC 1.11.1.24]
- prdx2 (131466599): (RefSeq) peroxiredoxin-2 [K13279; EC 1.11.1.24]
- lmbrd1 (131473979): LMBR1 domain-containing protein 1 [K14617]
- mmachc (131465085): (RefSeq) cyanocobalamin reductase / alkylcobalamin dealkylase isoform X1 [K14618; EC 1.16.1.6, 2.5.1.151]
- tcn2 (131463925): transcobalamin-2 [K14619]
- hcfc1a (131460593): host cell factor 1 [K14966]
- hcfc1b (131468585): host cell factor 1 [K14966]
- znf143b (131469659): zinc finger protein 143/76 [K20828]
- thap11 (131459317): THAP domain-containing protein 11 [K23211]
- mmadhca (131441018): cobalamin trafficking protein CblD [K26006]
- mmadhcb (131455653): cobalamin trafficking protein CblD [K26006]
